Thermogenesis - Ovis canadensis (bighorn sheep)
KEGG pathway ocan04714
Organism: Ovis canadensis (bighorn sheep) (Eukaryotes > Animals > Mammals > Artiodactyla)
Derived from the reference map by orthology, which does not show that the pathway is active here.
Only part of this genome's gene assignments is listed here.
Class: Organismal Systems > Environmental adaptation

Interactions and regulation (reference wiring, genes placed by orthology):
Triiodothyronine indirectly inhibits PRKAA1 group (PRKAA1, PRKAA2, PRKAB1, PRKAB2, PRKAG3, PRKAG1, PRKAG2).
PRKAA1 group indirectly inhibits L-Noradrenaline.
Anandamide activates CNR1.
CNR1 inhibits ADCY1 group (ADCY1, ADCY2, ADCY3, ADCY4, ADCY5, ADCY6, ADCY7, ADCY8, ADCY9).
ADCY1 group activates 3',5'-Cyclic AMP.
3',5'-Cyclic AMP activates PRKACA/PRKACB.
PRKACA/PRKACB activates LIPE, CREB1 group (CREB1, CREB3L4, CREB3L1, CREB3, CREB3L2, CREB3L3, CREB5) and MAP3K5 by phosphorylation.
MAP3K5 activates MAP2K3 by phosphorylation.
MAP2K3 activates MAPK13/MAPK11/MAPK12 by phosphorylation.
MAPK13/MAPK11/MAPK12 activates PPARGC1A by phosphorylation.
PPARGC1A induces expression of UCP1.
CREB1 group induces expression of UCP1.
2-Arachidonoylglycerol activates CNR1.
GNAS/138417600 [GNAS] activates ADCY1 group.
SMARCB1 group (SMARCB1, SMARCC1, SMARCC2, SMARCD2, SMARCD1, ACTG1, ACTB, ARID1A, ARID1B, DPF1) binds PPARG.
Nicotine indirectly inhibits PRKAA1 group.
Estradiol-17beta indirectly inhibits PRKAA1 group.
GCG indirectly inhibits PRKAA1 group.
BMP8B/138438924 [BMP8] indirectly inhibits PRKAA1 group.
Fatty acid activates UCP1.
KLB binds FGFR1.
3',5'-Cyclic GMP activates PRKG1/PRKG2.
PRKG1/PRKG2 activates LIPE and MAPK13/MAPK11/MAPK12 by phosphorylation.
GRB2 activates SOS1/SOS2.
SOS1/SOS2 activates KRAS/NRAS.
KRAS/NRAS indirectly activates RPS6KA1 group (RPS6KA1, RPS6KA2, RPS6KA6, RPS6KA3).
RPS6KA1 group inhibits TSC1/TSC2 by phosphorylation.
TSC1/TSC2 inhibits RHEB.
RHEB activates MTOR and MLST8.
MTOR binds MLST8.
MTOR activates RPS6KB1/RPS6KB2 by phosphorylation.
RPS6KB1/RPS6KB2 activates RPS6 by phosphorylation.
RPS6 induces expression of UCP1.
AKT1S1 inhibits MTOR.

Genes:
SDHC (138417174): succinate dehydrogenase (ubiquinone) cytochrome b560 subunit [K00236]
CYTB (11030007): ubiquinol-cytochrome c reductase cytochrome b subunit [K00412]
CYC1 (138445657): ubiquinol-cytochrome c reductase cytochrome c1 subunit [K00413]
UQCRC2 (138429132): ubiquinol-cytochrome c reductase core subunit 2 [K00415]
UQCRH (138440632): ubiquinol-cytochrome c reductase subunit 6 [K00416]
138442441: ubiquinol-cytochrome c reductase subunit 9 [K00419]
UQCR10 (138929777): ubiquinol-cytochrome c reductase subunit 9 [K00419]
ACSL5 (138427556): long-chain-fatty-acid---CoA ligase [K01897; EC 6.2.1.3]
ACSL1 (138430894): long-chain-fatty-acid---CoA ligase [K01897; EC 6.2.1.3]
ACSL3 (138432922): long-chain-fatty-acid---CoA ligase [K01897; EC 6.2.1.3]
ACSL6 (138441081): long-chain-fatty-acid---CoA ligase [K01897; EC 6.2.1.3]
ACSL4 (138930547): long-chain-fatty-acid---CoA ligase [K01897; EC 6.2.1.3]
ATP8 (11030000): F-type H+-transporting ATPase subunit 8 [K02125]
ATP6 (11030001): F-type H+-transporting ATPase subunit a [K02126]
138427682: F-type H+-transporting ATPase subunit b [K02127]
ATP5PB (138445734): F-type H+-transporting ATPase subunit b [K02127]
ATP5MC1 (138415092): F-type H+-transporting ATPase subunit c [K02128]
ATP5MC3 (138433851): F-type H+-transporting ATPase subunit c [K02128]
138441503: F-type H+-transporting ATPase subunit c [K02128]
ATP5MF (138429571): F-type H+-transporting ATPase subunit f [K02130]
ATP5F1A (138428268): F-type H+-transporting ATPase subunit alpha [K02132]
ATP5F1B (138437505): F-type H+-transporting ATPase subunit beta [K02133; EC 7.1.2.2]
ATP5F1E (138929739): F-type H+-transporting ATPase subunit epsilon [K02135]
138929817: F-type H+-transporting ATPase subunit epsilon [K02135]
ATP5F1C (138417322): F-type H+-transporting ATPase subunit gamma [K02136]
ATP5PO (138417875): F-type H+-transporting ATPase subunit O [K02137]
ATP5PD (138414551): F-type H+-transporting ATPase subunit d [K02138]
ATP5MG (138421285): F-type H+-transporting ATPase subunit g [K02140]
COX1 (11029998): cytochrome c oxidase subunit 1 [K02256; EC 7.1.1.9]
COX10 (138414984): heme o synthase [K02257; EC 2.5.1.141]
COX11 (138447125): cytochrome c oxidase assembly protein subunit 11 [K02258]
138417916: cytochrome c oxidase assembly protein subunit 17 [K02260]
COX17 (138420941): cytochrome c oxidase assembly protein subunit 17 [K02260]
COX3 (11030002): cytochrome c oxidase subunit 3 [K02262]
COX4I1 (138419703): cytochrome c oxidase subunit 4 [K02263]
COX5A (138423825): cytochrome c oxidase subunit 5a [K02264]
138433577: cytochrome c oxidase subunit 5b [K02265]
COX5B (138437146): cytochrome c oxidase subunit 5b [K02265]
COX6A1 (138422749): cytochrome c oxidase subunit 6a [K02266]
COX6A2 (138428654): cytochrome c oxidase subunit 6a [K02266]
COX6B1 (138418803): cytochrome c oxidase subunit 6b [K02267]
COX6B2 (138419499): cytochrome c oxidase subunit 6b [K02267]
COX7A1 (138418805): cytochrome c oxidase subunit 7a [K02270]
COX7A2L (138437010): cytochrome c oxidase subunit 7a [K02270]
COX7A2 (138444704): cytochrome c oxidase subunit 7a [K02270]
138432744: cytochrome c oxidase subunit 7b [K02271]
COX7B2 (138442902): cytochrome c oxidase subunit 7b [K02271]
COX7B (138931098): cytochrome c oxidase subunit 7b [K02271]
138422960: cytochrome c oxidase subunit 7c [K02272]
COX7C (138440491): cytochrome c oxidase subunit 7c [K02272]
COX8C (138423421): cytochrome c oxidase subunit 8 [K02273]
138426599: cytochrome c oxidase subunit 8 [K02273]
COX8A (138929802): cytochrome c oxidase subunit 8 [K02273]
138929804: cytochrome c oxidase subunit 8 [K02273]
RPS6 (138433634): small subunit ribosomal protein S6e [K02991]
SOS1 (138437019): son of sevenless [K03099]
SOS2 (138443553): son of sevenless [K03099]
ND1 (11029996): NADH-ubiquinone oxidoreductase chain 1 [K03878; EC 7.1.1.2]
ND3 (11030003): NADH-ubiquinone oxidoreductase chain 3 [K03880; EC 7.1.1.2]
ND4 (11030005): NADH-ubiquinone oxidoreductase chain 4 [K03881; EC 7.1.1.2]
ND6 (11030008): NADH-ubiquinone oxidoreductase chain 6 [K03884; EC 7.1.1.2]
NDUFS1 (138434145): NADH dehydrogenase (ubiquinone) Fe-S protein 1 [K03934; EC 7.1.1.2]
NDUFS4 (138422015): NADH dehydrogenase (ubiquinone) Fe-S protein 4 [K03937]
NDUFS5 (138438875): NADH dehydrogenase (ubiquinone) Fe-S protein 5 [K03938]
NDUFS8 (138426768): NADH dehydrogenase (ubiquinone) Fe-S protein 8 [K03941; EC 7.1.1.2]
NDUFV1 (138426547): NADH dehydrogenase (ubiquinone) flavoprotein 1 [K03942; EC 7.1.1.2]
NDUFV2 (138428212): NADH dehydrogenase (ubiquinone) flavoprotein 2 [K03943; EC 7.1.1.2]
NDUFA2 (138441379): NADH dehydrogenase (ubiquinone) 1 alpha subcomplex subunit 2 [K03946]
138418706: NADH dehydrogenase (ubiquinone) 1 alpha subcomplex subunit 5 [K03949]
NDUFA5 (138438900): NADH dehydrogenase (ubiquinone) 1 alpha subcomplex subunit 5 [K03949]
NDUFA8 (138436647): NADH dehydrogenase (ubiquinone) 1 alpha subcomplex subunit 8 [K03952]
NDUFA9 (138436024): NADH dehydrogenase (ubiquinone) 1 alpha subcomplex subunit 9 [K03953]
NDUFAB1 (138429156): NADH dehydrogenase (ubiquinone) 1 alpha/beta subcomplex 1, acyl-carrier protein [K03955]
NDUFB2 (138439566): NADH dehydrogenase (ubiquinone) 1 beta subcomplex subunit 2 [K03958]
NDUFB3 (138434110): NADH dehydrogenase (ubiquinone) 1 beta subcomplex subunit 3 [K03959]
NDUFB5 (138435279): NADH dehydrogenase (ubiquinone) 1 beta subcomplex subunit 5 [K03961]
NDUFB8 (138427496): NADH dehydrogenase (ubiquinone) 1 beta subcomplex subunit 8 [K03964]
NDUFB10 (138429241): NADH dehydrogenase (ubiquinone) 1 beta subcomplex subunit 10 [K03966]
138421874: NADH dehydrogenase (ubiquinone) 1 subunit C1 [K03967]
CNR1 (138445335): cannabinoid receptor 1 [K04277]
PRKACA (138440826): protein kinase A [K04345; EC 2.7.11.11]
PRKACB (138443585): protein kinase A [K04345; EC 2.7.11.11]
FGFR1 (138430961): fibroblast growth factor receptor 1 [K04362; EC 2.7.10.1]
GRB2 (138414544): growth factor receptor-bound protein 2 [K04364]
RPS6KA1 (138433011): ribosomal protein S6 kinase alpha-1/2/3/6 [K04373; EC 2.7.11.1]
RPS6KA2 (138445404): ribosomal protein S6 kinase alpha-1/2/3/6 [K04373; EC 2.7.11.1]
RPS6KA6 (138930340): ribosomal protein S6 kinase alpha-1/2/3/6 [K04373; EC 2.7.11.1]
RPS6KA3 (138930936): ribosomal protein S6 kinase alpha-1/2/3/6 [K04373; EC 2.7.11.1]
MAP3K5 (138444875): mitogen-activated protein kinase kinase kinase 5 [K04426; EC 2.7.11.25]
MAP2K3 (138415043): mitogen-activated protein kinase kinase 3 [K04432; EC 2.7.12.2]
MAPK13 (138425840): p38 MAP kinase [K04441; EC 2.7.11.24]
MAPK11 (138436199): p38 MAP kinase [K04441; EC 2.7.11.24]
MAPK12 (138436200): p38 MAP kinase [K04441; EC 2.7.11.24]
GNAS (138417599): guanine nucleotide-binding protein G(s) subunit alpha [K04632]
138417600: guanine nucleotide-binding protein G(s) subunit alpha [K04632]
RPS6KB1 (138414846): ribosomal protein S6 kinase beta [K04688; EC 2.7.11.1]
RPS6KB2 (138426509): ribosomal protein S6 kinase beta [K04688; EC 2.7.11.1]
GCG (138434682): glucagon [K05259]
ACTG1 (138414465): actin beta/gamma 1 [K05692]
ACTB (138428999): actin beta/gamma 1 [K05692]
CREB1 (138434151): cyclic AMP-responsive element-binding protein 1 [K05870]
LIPE (138418910): hormone-sensitive lipase [K07188; EC 3.1.1.79]
PRKAA1 (138421592): 5'-AMP-activated protein kinase, catalytic alpha subunit [K07198; EC 2.7.11.31]
PRKAA2 (138441557): 5'-AMP-activated protein kinase, catalytic alpha subunit [K07198; EC 2.7.11.31]
PRKAB1 (138422667): 5'-AMP-activated protein kinase, regulatory beta subunit [K07199]
PRKAB2 (138447079): 5'-AMP-activated protein kinase, regulatory beta subunit [K07199]
PRKAG3 (138432886): 5'-AMP-activated protein kinase, regulatory gamma subunit [K07200]
PRKAG1 (138437348): 5'-AMP-activated protein kinase, regulatory gamma subunit [K07200]
PRKAG2 (138439653): 5'-AMP-activated protein kinase, regulatory gamma subunit [K07200]
PPARGC1A (138442447): alpha peroxisome proliferator-activated receptor gamma coactivator 1-alpha [K07202]
MTOR (138416056): serine/threonine-protein kinase mTOR [K07203; EC 2.7.11.1]
TSC1 (138436484): tuberous sclerosis 1 [K07206]
TSC2 (138429460): tuberous sclerosis 2 [K07207]
RHEB (138439651): Ras homolog enriched in brain [K07208]
PRKG1 (138427831): cGMP-dependent protein kinase 1 [K07376; EC 2.7.11.12]
KRAS (138437725): GTPase KRas [K07827]
NRAS (138446533): GTPase NRas [K07828]
ADCY1 (138438866): adenylate cyclase 1 [K08041; EC 4.6.1.1]
ADCY2 (138421786): adenylate cyclase 2 [K08042; EC 4.6.1.1]
ADCY3 (138436714): adenylate cyclase 3 [K08043; EC 4.6.1.1]
ADCY4 (138443374): adenylate cyclase 4 [K08044; EC 4.6.1.1]
ADCY5 (138421320): adenylate cyclase 5 [K08045; EC 4.6.1.1]
ADCY6 (138435803): adenylate cyclase 6 [K08046; EC 4.6.1.1]
ADCY7 (138418442): adenylate cyclase 7 [K08047; EC 4.6.1.1]
ADCY8 (138446174): adenylate cyclase 8 [K08048; EC 4.6.1.1]
ADCY9 (138429305): adenylate cyclase 9 [K08049; EC 4.6.1.1]
MLST8 (138428834): target of rapamycin complex subunit LST8 [K08266]
PPARG (138424303): peroxisome proliferator-activated receptor gamma [K08530]
CPT1A (138426776): carnitine O-palmitoyltransferase 1, liver isoform [K08765; EC 2.3.1.21]
CPT2 (138441317): carnitine O-palmitoyltransferase 2 [K08766; EC 2.3.1.21]
UCP1 (138422208): solute carrier family 25 (mitochondrial uncoupling protein), member 7 [K08769]
CREB5 (138438823): cyclic AMP-responsive element-binding protein 5 [K09047]
CREB3L4 (138415003): cyclic AMP-responsive element-binding protein 3 [K09048]
CREB3L1 (138420682): cyclic AMP-responsive element-binding protein 3 [K09048]
CREB3 (138433482): cyclic AMP-responsive element-binding protein 3 [K09048]
CREB3L2 (138439539): cyclic AMP-responsive element-binding protein 3 [K09048]
CREB3L3 (138440262): cyclic AMP-responsive element-binding protein 3 [K09048]
138424825: NADH dehydrogenase (ubiquinone) 1 beta subcomplex subunit 11 [K11351]
NDUFB11 (138930292): NADH dehydrogenase (ubiquinone) 1 beta subcomplex subunit 11 [K11351]
NDUFA12 (138437264): NADH dehydrogenase (ubiquinone) 1 alpha subcomplex subunit 12 [K11352]
NDUFA13 (138440079): NADH dehydrogenase (ubiquinone) 1 alpha subcomplex subunit 13 [K11353]
SMARCB1 (138422833): SWI/SNF-related matrix-associated actin-dependent regulator of chromatin subfamily B member 1 [K11648]
SMARCC1 (138424500): SWI/SNF-related matrix-associated actin-dependent regulator of chromatin subfamily C [K11649]
SMARCC2 (138437516): SWI/SNF-related matrix-associated actin-dependent regulator of chromatin subfamily C [K11649]
SMARCD2 (138414388): SWI/SNF-related matrix-associated actin-dependent regulator of chromatin subfamily D [K11650]
SMARCD1 (138437331): SWI/SNF-related matrix-associated actin-dependent regulator of chromatin subfamily D [K11650]
ARID1A (138433006): AT-rich interactive domain-containing protein 1 [K11653]
ARID1B (138445017): AT-rich interactive domain-containing protein 1 [K11653]
AKT1S1 (138419099): proline-rich AKT1 substrate 1 [K16184]
BMP8B (138418987): bone morphogenetic protein 8 [K16622]
138438924: bone morphogenetic protein 8 [K16622]
PNPLA2 (138427119): patatin-like phospholipase domain-containing protein 2 [K16816; EC 3.1.1.3]
COX18 (138442619): mitochondrial inner membrane protein COX18 [K17797]
PRKG2 (138442180): cGMP-dependent protein kinase 2 [K19477; EC 2.7.11.12]
CPT1B (138437998): carnitine O-palmitoyltransferase 1, muscle isoform [K19523; EC 2.3.1.21]
CPT1C (138419087): carnitine O-palmitoyltransferase 1, brain isoform [K19524; EC 2.3.1.21]
DPF1 (138418752): zinc finger protein neuro-d4/cer-d4 [K22198]
KLB (138442476): beta-klotho [K22404]
PRDM16 (138416112): [histone H3]-lysine9 N-methyltransferase [K22410; EC 2.1.1.367]
